EMBL GEMs Pelobacter carbinolicus DSM 2380: Glutamate metabolism
Organism: Pelobacter carbinolicus DSM 2380
3 reactions and 5 genes.
The model file names no subsystems; reactions are grouped by the subsystem or pathway that their identifiers have in BiGG, VMH, KEGG or MetaCyc, so a group may be only a fragment of its pathway.

reaction | equation | compartment | EC | gene rule | PMID
Glutamine synthetase | ATP + L-Glutamate + Ammonium => ADP + L-Glutamine + H+ + Phosphate | cytosol | 6.3.1.2 | WP_011341230.1 | -
Glutamate synthase (NADPH) | 2-Oxoglutarate + L-Glutamine + H+ + Nicotinamide adenine dinucleotide phosphate - reduced => 2 L-Glutamate + Nicotinamide adenine dinucleotide phosphate | cytosol | 1.4.1.13 | WP_011341211.1 and WP_011341212.1 | -
Glutamate dehydrogenase  NAD | L-Glutamate + H2O + Nicotinamide adenine dinucleotide => 2-Oxoglutarate + H+ + Nicotinamide adenine dinucleotide - reduced + Ammonium | cytosol | 1.4.1.4 | WP_011340960.1 or WP_011341575.1 | -

Genes: WP_011341230.1, WP_011340960.1, WP_011341575.1, WP_011341211.1, WP_011341212.1